# Fructose and mannose metabolism - Actinobacillus arthritidis
KEGG pathway aart00051
Organism: Actinobacillus arthritidis (Prokaryotes > Bacteria > other Gammaproteobacteria > Actinobacillus)
Derived from the reference map by orthology, which does not show that the pathway is active here.
Class: Metabolism > Carbohydrate metabolism

## GDP-Man biosynthesis, Fru-6P => GDP-Man (module M01000, partly present)
Step 1: D-Fructose 6-phosphate <=> D-Mannose 6-phosphate. D-Mannose 6-phosphate <=> D-Fructose 6-phosphate (R00772, EC 5.3.1.8). Catalysed by mannose-6-phosphate isomerase: manA (NYR89_10385).
Step 2: D-Mannose 6-phosphate <=> D-Mannose 1-phosphate (R01818, EC 5.4.2.8). Catalysed by phosphomannomutase: NYR89_03185.
Step 3: D-Mannose 1-phosphate => GDP-mannose. Reaction R00885. No gene is listed for this step.

## Further reactions
D-Fructose => D-Fructose 6-phosphate. ATP + D-Fructose <=> ADP + D-Fructose 6-phosphate (R00760, EC 2.7.1.4). Catalysed by fructokinase: NYR89_06775.
D-Fructose 6-phosphate => D-Fructose 1,6-bisphosphate. ATP + D-Fructose 6-phosphate <=> ADP + D-Fructose 1,6-bisphosphate (R00756, EC 2.7.1.11). Catalysed by 6-phosphofructokinase 1: pfkA (NYR89_01495).
D-Fructose 1,6-bisphosphate => D-Fructose 6-phosphate. D-Fructose 1,6-bisphosphate + H2O <=> D-Fructose 6-phosphate + Orthophosphate (R00762, EC 3.1.3.11). Catalysed by fructose-1,6-bisphosphatase I: fbp (NYR89_10355).
D-Glyceraldehyde 3-phosphate <=> Glycerone phosphate (R01015, EC 5.3.1.1). Catalysed by triosephosphate isomerase (TIM): tpiA (NYR89_07770).
D-Fructose 1-phosphate => D-Fructose 1,6-bisphosphate. ATP + D-Fructose 1-phosphate <=> ADP + D-Fructose 1,6-bisphosphate (R13203, EC 2.7.1.56). Catalysed by 1-phosphofructokinase: fruK (NYR89_02290).
D-Mannose => D-Mannose 6-phosphate. Protein N(pi)-phospho-L-histidine + D-Mannose <=> Protein histidine + D-Mannose 6-phosphate (R02630, EC 2.7.1.191). Catalysed by mannose PTS system EIIAB component: NYR89_09025; mannose PTS system EIIC component: NYR89_10400; mannose PTS system EIID component: manZ (NYR89_09015), NYR89_10395.
D-Sorbitol => Sorbitol 6-phosphate. Protein N(pi)-phospho-L-histidine + D-Sorbitol <=> Protein histidine + Sorbitol 6-phosphate (R05820, EC 2.7.1.198). Catalysed by glucitol/sorbitol PTS system EIIA component: srlB (NYR89_00715).
Sorbitol 6-phosphate <=> D-Fructose 6-phosphate. Sorbitol 6-phosphate + NAD+ <=> D-Fructose 6-phosphate + NADH + H+ (R07133, EC 1.1.1.140). Catalysed by sorbitol-6-phosphate 2-dehydrogenase: srlD (NYR89_00720).
D-Mannitol 1-phosphate <=> D-Fructose 6-phosphate. D-Mannitol 1-phosphate + NAD+ <=> D-Fructose 6-phosphate + NADH + H+ (R00758, EC 1.1.1.17). Catalysed by mannitol-1-phosphate 5-dehydrogenase: NYR89_08840.
D-Mannitol 1-phosphate <=> Mannitol. D-Mannitol 1-phosphate + H2O <=> Mannitol + Orthophosphate (R02167, EC 3.1.3.22). Catalysed by mannitol-1-/sugar-/sorbitol-6-/2-deoxyglucose-6-phosphatase: NYR89_00730, NYR89_06150.
